Glycogen metabolism in Phormidium tenue NIES-30

Class: Glycan biosynthesis. Proteins placed by automatic annotation (unreviewed entries).

Other members. Genes: NIES30_14215 (A0A1U7J4E7)
